MapMan bin: Protein modification > phosphorylation > protein serine/threonine phosphatase superfamily > PPM/PP2C Mn/Mg-dependent phosphatase families > clade D phosphatase
Species: Trifolium pratense
Database: MapMan bin assignment (PLAZA 5.0)
Identifier: 18.4.25.2.4
Parent bin: Protein modification > phosphorylation > protein serine/threonine phosphatase superfamily > PPM/PP2C Mn/Mg-dependent phosphatase families

Genes assigned to this bin (15):
TPR.G10411, TPR.G10935, TPR.G13243, TPR.G13361, TPR.G19491, TPR.G21467, TPR.G23657, TPR.G23686, TPR.G2483, TPR.G26553, TPR.G27113, TPR.G31978, TPR.G32111, TPR.G32341, TPR.G32738
